Urate degradation in Colletotrichum simmondsii

Class: Purine metabolism. Proteins placed by automatic annotation (unreviewed entries).

Sub-pathway: (S)-allantoin from urate
Step 1 of 3: factor independent urate hydroxylase (EC 1.7.3.3). Genes: CSIM01_03557 (A0A135RZG5)
  urate + O2 + H2O = 5-hydroxyisourate + H2O2 [RHEA:21368]
